L-serine biosynthesis in Paenibacillus prosopidis

Class: Amino-acid biosynthesis. Proteins placed by automatic annotation (unreviewed entries).

Sub-pathway: L-serine from 3-phospho-D-glycerate
Step 1 of 3: phosphoglycerate dehydrogenase (EC 1.1.1.95); 2-oxoglutarate reductase (EC 1.1.1.399). Genes: DFP97_102342 (A0A368W6V4)
  (2R)-3-phosphoglycerate + NAD(+) = 3-phosphooxypyruvate + NADH + H(+) [RHEA:12641]
  (R)-2-hydroxyglutarate + NAD(+) = 2-oxoglutarate + NADH + H(+) [RHEA:49612]
Step 2 of 3: phosphoserine transaminase (EC 2.6.1.52). Genes: serC (DFP97_12034, A0A368VR95)
  O-phospho-L-serine + 2-oxoglutarate = 3-phosphooxypyruvate + L-glutamate [RHEA:14329]
  4-(phosphooxy)-L-threonine + 2-oxoglutarate = (R)-3-hydroxy-2-oxo-4-phosphooxybutanoate + L-glutamate [RHEA:16573]
